EMBL GEMs Clostridium bornimense type strain M2 40: Butanoate metabolism
Organism: Clostridium bornimense type strain M2 40
3 reactions and 4 genes.
The model file names no subsystems; reactions are grouped by the subsystem or pathway that their identifiers have in BiGG, VMH, KEGG or MetaCyc, so a group may be only a fragment of its pathway.

reaction | equation | compartment | EC | gene rule | PMID
BUTKr: Butyrate kinase | ATP + Butyrate (n-C4:0) => ADP + Butanoyl phosphate | cytosol | 2.7.2.7 | WP_044039340.1 | -
PBUTT: Phosphate butyryltransferase | Butanoyl-CoA + Phosphate <=> CoA + Butanoyl phosphate | cytosol | 2.3.1.19 | WP_044039341.1 | -
HCO3E: HCO3 equilibration reaction | CO2 + H2O <=> H+ + Bicarbonate | cytosol | 4.2.1.1 | WP_044036807.1 or WP_044038532.1 (can also be spontaneous) | -